Organism: Oryza brachyantha
Source: PlantRegMap
Method: promoter scan with the factor's binding motif, no further support

Genes with the motif in their promoter (575):
OB01G45220, OB12G10110, OB06G14920, OB12G15740, EPlOBRG00000000685, OB06G21910, OB07G11520, OB04G21720, OB03G12300, OB10G20640, OB04G10500, OB01G12750, OB12G26010, OB04G29430, OB08G27820, OB04G15420, OB07G11710, OB03G16930, OB02G11050, OB04G21240, OB04G21530, OB04G17460, OB11G14290, OB05G20200, OB08G24280,
OB03G41070, OB12G21200, OB06G14270, OB06G14370, OB01G28570, OB03G46950, OB07G30950, OB08G11520, EPlOBRG00000001703, OB02G12960, OB04G12620, OB07G29870, OB10G22130, OB08G27160, OB08G24610, OB11G17310, OB03G28380, OB06G18670, OB04G33650, OB04G27340, OB12G10060, OB07G26370, OB05G27900, OB12G20490, OB06G30900,
OB01G53240, OB04G17030, OB02G19980, OB03G37680, OB01G36000, OB06G12620, OB06G26290, OB05G29100, OB02G45070, OB03G23880, OB08G19090, OB10G10580, EPlOBRG00000001399, OB07G32000, OB01G41210, OB05G15140, OB04G18130, OB03G22990, OB12G19470, OB03G22250, OB06G20460, OB12G14900, OB02G28890, OB0058G10030, OB0093G10070,
OB10G10430, OB12G22460, OB08G16400, OB11G24070, OB02G12500, OB01G14310, OB02G24140, OB12G10760, OB02G15840, OB06G31160, OB01G18740, OB07G23210, OB0068G10040, OB03G37970, OB08G15030, OB02G30870, OB12G13860, OB12G16490, OB03G26410, OB0041G10100, OB05G35420, OB12G21270, OB05G34670, OB01G14590, OB01G20920,
OB02G32480, OB11G25940, OB02G11830, OB01G54670, OB01G50490, OB04G24780, OB01G23590, OB05G14910, OB04G14230, OB08G20240, OB02G33520, OB07G30250, OB09G16760, OB01G23330, OB10G14250, OB02G25590, OB05G35530, OB01G32230, OB06G14470, OB03G19640, OB05G11890, OB03G47910, OB11G27170, OB03G45420, OB04G10690,
OB02G10460, OB05G16890, OB01G17100, OB04G11550, OB07G15010, EPlOBRG00000001903, OB10G10420, OB0037G10040, EPlOBRG00000001378, OB10G18630, EPlOBRG00000001958, OB01G53180, OB12G12330, OB07G27450, OB11G23110, OB01G27370, OB06G29470, OB09G17730, OB03G36780, OB06G26510, OB11G12860, OB02G12710, OB02G41670, OB03G39200, OB03G30150,
OB01G20970, OB06G28510, OB10G19600, OB08G28350, OB07G30570, OB07G24200, OB11G17700, OB09G21530, OB0192G10060, EPlOBRG00000000497, OB05G12480, OB07G21080, OB10G13400, OB09G10400, OB06G11560, OB12G17710, OB04G31810, OB06G31000, OB08G13530, OB05G14150, OB07G20170, OB02G38820, OB12G13630, OB05G13970, OB08G11800,
OB07G30700, OB12G23500, OB03G21800, OB09G23090, OB11G24260, OB11G17710, OB02G31780, OB01G39080, OB04G28170, OB01G21660, OB11G17180, OB02G19920, OB08G14390, OB12G12950, OB11G18630, OB01G12710, OB03G30390, OB01G25140, OB10G24810, OB07G17680, OB11G27710, OB07G21090, OB04G19690, OB03G28690, OB01G17670,
OB03G14680, OB07G13650, OB01G51840, OB03G29140, OB11G19520, OB12G14360, OB04G30100, OB05G17710, OB01G53020, OB0180G10010, OB07G21650, OB03G44620, OB02G44580, OB07G22430, OB05G19790, OB03G36080, OB03G20060, OB09G20290, OB07G11230, OB11G21910, OB01G29920, OB01G11440, OB12G12870, OB02G13850, OB06G24260,
OB07G25300, OB07G11880, OB01G18020, OB10G23220, OB06G30700, OB12G23090, OB01G23930, OB09G23670, OB07G17020, OB10G21940, OB06G34270, OB04G13890, OB11G27160, OB08G17750, OB11G20440, OB08G21670, OB05G15470, OB10G14850, OB06G34380, OB02G20500, OB06G29590, OB09G23770, OB02G18270, OB0068G10030, OB02G30520,
OB09G25610, OB02G15280, OB03G44190, OB01G54090, OB08G25040, EPlOBRG00000001961, OB01G18030, OB09G23070, OB03G30800, OB03G30660, OB11G24700, OB04G28600, OB03G27410, OB0067G10060, OB11G16890, OB07G25450, OB08G15040, OB04G26130, OB01G13270, OB11G25000, OB11G21470, OB01G15540, OB06G34260, EPlOBRG00000000991, OB05G20490,
OB07G15540, OB01G12700, OB06G34390, OB12G15790, OB07G18260, OB09G15690, OB01G34980, OB08G25700, OB05G15800, OB10G18470, OB04G31190, OB11G23880, OB10G14240, OB07G10530, OB03G18520, OB09G14000, OB09G11290, OB06G11530, OB12G24220, OB08G27790, OB01G26830, OB02G14000, EPlOBRG00000001019, OB05G26030, OB07G16500,
OB10G17050, OB02G28190, OB02G11580, OB05G22140, OB01G23740, OB05G17400, OB01G33660, OB11G14850, OB02G40040, OB07G18470, OB03G48040, OB01G50350, OB02G23280, OB02G13450, OB02G21380, OB01G19930, OB01G13640, EPlOBRG00000000518, OB11G23950, OB07G18980, OB01G11280, OB04G23320, OB03G11970, OB09G16590, OB03G45830,
OB05G31870, OB08G23250, OB10G25710, OB01G17360, OB04G34110, OB01G14970, OB08G11490, OB06G33290, EPlOBRG00000001208, OB01G44150, OB03G47120, OB10G21100, OB02G31380, OB04G11920, OB04G36030, OB03G35120, OB03G41650, OB06G32530, OB10G22870, OB04G21180, OB08G21560, OB01G54870, OB01G14090, OB02G17250, OB09G19270,
OB06G22370, OB04G37340, OB02G24230, OB07G27470, OB02G28210, OB02G16580, OB05G22200, OB06G17590, OB07G23390, OB07G24390, OB01G10880, OB09G15560, OB02G19070, OB02G45060, OB08G19030, OB04G25840, OB03G26760, OB04G32410, OB05G25320, OB02G11520, OB03G11100, OB02G35870, OB02G15440, OB01G22420, OB08G28540,
OB05G29130, OB05G21810, OB05G11180, OB09G25750, OB12G22740, OB05G30170, OB01G11680, OB08G18980, OB08G26020, OB09G25600, OB08G13010, OB06G17780, OB08G17820, OB03G44290, OB04G12480, OB02G11450, OB10G16700, OB03G22980, OB09G26210, OB01G36500, OB05G33870, OB01G54630, OB02G15020, OB03G32810, OB10G10060,
OB05G30490, OB06G19660, OB01G10900, OB05G21470, OB10G17620, OB03G43310, OB04G37320, OB10G16770, OB06G25020, OB04G24870, OB07G21050, OB09G17420, OB08G22180, OB02G37960, OB01G34340, OB06G27220, OB11G18110, OB07G16810, OB10G22410, OB09G12960, OB11G14610, OB09G20500, OB04G31920, OB0076G10060, OB10G22840,
OB02G16950, OB02G35410, EPlOBRG00000002073, OB08G12480, EPlOBRG00000001237, OB03G36360, OB02G14300, OB08G19040, OB09G19050, OB01G39320, OB08G26410, OB01G54230, OB02G20200, OB08G18880, OB02G19460, OB11G13910, OB01G45770, OB06G29000, OB04G13520, OB01G15260, OB01G19920, OB10G10650, OB06G34710, OB02G19760, OB05G12930,
OB07G22360, OB02G13990, OB05G27780, OB02G25640, OB04G33340, OB09G20490, OB07G30390, OB01G50260, OB11G13970, OB05G34010, OB06G27490, OB08G10530, OB01G35140, OB07G22660, OB11G18500, OB07G23850, OB06G16650, OB09G11440, OB05G23210, OB02G31390, OB06G19370, OB05G30400, OB04G12600, OB01G15960, OB03G14610,
OB09G26750, OB11G13220, OB01G39090, OB05G21800, OB05G18680, OB09G12810, OB10G12130, OB06G23310, OB08G24070, OB06G13910, EPlOBRG00000001041, OB05G34650, OB11G19750, OB10G22740, OB03G43830, OB10G17350, OB03G43320, OB03G17590, OB10G26700, OB02G25060, EPlOBRG00000000541, OB04G10240, OB09G23390, OB09G20470, OB01G42550,
OB12G20030, OB07G23320, OB11G18900, OB11G24460, OB05G19600, OB03G46830, OB03G44180, OB01G22680, OB02G41000, OB04G30650, OB04G29320, OB02G22370, OB07G18050, OB03G22470, OB04G17210, OB04G30450, OB02G37050, OB08G22890, OB03G21030, OB11G22590, OB05G24880, OB02G32620, OB02G19060, OB01G17510, OB07G16020,
OB10G23140, OB02G43520, OB01G19180, OB01G10020, OB03G40170, OB02G26960, OB09G15460, OB07G30140, EPlOBRG00000001266, OB08G19050, OB10G20260, OB06G26420, OB01G15340, OB12G21990, OB03G28610, OB01G36340, OB01G41280, OB01G31370, OB02G20540, OB01G17060, OB11G23310, OB0103G10030, OB07G32760, OB03G22460, OB06G19930,
OB11G23210, OB01G30460, OB06G34030, OB12G18010, OB09G12970, OB02G13460, OB01G21180, OB04G20810, OB10G25010, OB03G44170, OB01G12340, OB0053G10020, EPlOBRG00000001960, OB11G17630, OB07G21980, OB04G15680, OB11G15880, OB03G33700, OB12G17190, OB01G18120, OB09G19180, OB03G44310, OB06G19950, OB12G16580, OB05G12620

Regulon: OB03G42970 targets
